Transport, extracellular in Mycobacterium vaccae 95051
Subsystem of EMBL GEMs Mycobacterium vaccae 95051, a genome-scale metabolic model of Mycobacterium vaccae 95051. It holds 37 reactions and 29 genes.
The model file names no subsystems; reactions are grouped by the subsystem or pathway that their identifiers have in BiGG, VMH, KEGG or MetaCyc, so a group may be only a fragment of its pathway.

1. Acetaldehyde reversible transport
   Acetaldehyde [extracellular space] <=> Acetaldehyde [cytosol]
   Genes: none (spontaneous)

2. Adenine transport in via proton symport
   Adenine [extracellular space] + H+ [extracellular space] => Adenine [cytosol] + H+ [cytosol]
   Genes: WP_040542793.1

3. L alanine reversible transport via proton symport
   L-Alanine [extracellular space] + H+ [extracellular space] <=> L-Alanine [cytosol] + H+ [cytosol]
   Genes: WP_003928720.1

4. D arabinose reversible transport
   D Arabinose [extracellular space] <=> D Arabinose [cytosol]

5. L arganine reversible transport via proton symport
   L-Arginine [extracellular space] + H+ [extracellular space] => L-Arginine [cytosol] + H+ [cytosol]
   Genes: WP_003929434.1

6. ARGtiDF
   L-Arginine [extracellular space] <=> L-Arginine [cytosol]
   Genes: WP_003930458.1

7. Benzoate transport (diffusion)
   Benzoate [extracellular space] <=> Benzoate [cytosol]
   Genes: none (spontaneous)

8. CAATPS
   ATP [cytosol] + 2 Calcium [cytosol] + H2O [cytosol] => ADP [cytosol] + Phosphate [cytosol] + 2 Calcium [extracellular space] + H+ [extracellular space]
   Genes: WP_003931438.1

9. CO2 transporter via diffusion
   CO2 [extracellular space] <=> CO2 [cytosol]
   Genes: none (spontaneous)

10. Deoxyadenosine transport in via proton symport
   Deoxyadenosine [extracellular space] + H+ [extracellular space] => Deoxyadenosine [cytosol] + H+ [cytosol]
   Genes: WP_040542614.1

11. D lactate transport via proton symport
   H+ [extracellular space] + D-Lactate [extracellular space] <=> H+ [cytosol] + D-Lactate [cytosol]
   Genes: WP_003931603.1

12. Ethanolamine transport via diffusion  extracellular
   Ethanolamine [extracellular space] <=> Ethanolamine [cytosol]

13. D-glucose transport in via proton symport
   D-Glucose [extracellular space] + H+ [extracellular space] => D-Glucose [cytosol] + H+ [cytosol]
   Genes: WP_003931934.1

14. Glycolate transport via proton symport, reversible
   Glycolate [extracellular space] + H+ [extracellular space] <=> Glycolate [cytosol] + H+ [cytosol]
   Genes: WP_003931603.1

15. Guanosine transport in via proton symport
   Guanosine [extracellular space] + H+ [extracellular space] => Guanosine [cytosol] + H+ [cytosol]
   Genes: WP_040542614.1

16. Guanine reversible transport via proton symport
   Guanine [extracellular space] + H+ [extracellular space] => Guanine [cytosol] + H+ [cytosol]
   Genes: WP_003933759.1 or WP_040542793.1

17. H2O transport via diffusion
   H2O [extracellular space] <=> H2O [cytosol]
   Genes: WP_003928599.1 (can also be spontaneous)

18. H2St
   Hydrogen sulfide [extracellular space] <=> Hydrogen sulfide [cytosol]
   Genes: none (spontaneous)

19. Hypoxanthine reversible transport via proton symport
   H+ [extracellular space] + Hypoxanthine [extracellular space] => H+ [cytosol] + Hypoxanthine [cytosol]
   Genes: WP_003933759.1

20. L-idonate transport via proton symport, reversible, EC 3.6.3
   H+ [extracellular space] + L-Idonate [extracellular space] <=> H+ [cytosol] + L-Idonate [cytosol]
   Genes: WP_003931580.1

21. Potassium reversible transport  via proton symport
   H+ [extracellular space] + Potassium [extracellular space] => H+ [cytosol] + Potassium [cytosol]
   Genes: WP_003929657.1

22. L lactate reversible transport via proton symport
   H+ [extracellular space] + L-Lactate [extracellular space] <=> H+ [cytosol] + L-Lactate [cytosol]
   Genes: WP_003931603.1

23. LYStiDF
   L-Lysine [extracellular space] <=> L-Lysine [cytosol]
   Genes: WP_003930458.1

24. Sodium proton antiporter  HNA is 11
   Sodium [cytosol] + H+ [extracellular space] => H+ [cytosol] + Sodium [extracellular space]
   Genes: WP_003932833.1 or WP_003932835.1 or WP_003932836.1 or WP_003932837.1 or WP_003932897.1 or WP_003932914.1

25. Ammonia reversible transport
   Ammonium [extracellular space] <=> Ammonium [cytosol]
   Genes: WP_003928639.1 or WP_040539745.1 (can also be spontaneous)

26. NO transport (diffusion)
   Nitric oxide [extracellular space] <=> Nitric oxide [cytosol]

27. O2 transport  diffusion
   O2 [extracellular space] <=> O2 [cytosol]
   Genes: none (spontaneous)

28. Ornithine transport via diffusion
   Ornithine [extracellular space] <=> Ornithine [cytosol]
   Genes: WP_003930458.1

29. Pantothenate reversible transport via proton symport
   H+ [extracellular space] + (R)-Pantothenate [extracellular space] <=> H+ [cytosol] + (R)-Pantothenate [cytosol]
   Genes: WP_003931164.1

30. Pantothenate sodium symporter
   Sodium [extracellular space] + (R)-Pantothenate [extracellular space] <=> Sodium [cytosol] + (R)-Pantothenate [cytosol]
   Genes: WP_003928306.1

31. L proline reversible transport via proton symport
   H+ [extracellular space] + L-Proline [extracellular space] <=> H+ [cytosol] + L-Proline [cytosol]
   Genes: WP_003929994.1 or WP_003930799.1 or WP_003931497.1

32. Na+/Proline-L symporter
   Sodium [extracellular space] + L-Proline [extracellular space] => Sodium [cytosol] + L-Proline [cytosol]
   Genes: WP_003929994.1

33. Spermidine transport out via proton antiport
   Spermidine [cytosol] + H+ [extracellular space] => H+ [cytosol] + Spermidine [extracellular space]
   Genes: WP_003928869.1

34. Succinate transport via proton symport
   H+ [extracellular space] + Succinate [extracellular space] <=> H+ [cytosol] + Succinate [cytosol]
   Genes: WP_003929995.1 or WP_003931913.1

35. Xanthosine transport in via proton symport
   H+ [extracellular space] + Xanthosine [extracellular space] <=> H+ [cytosol] + Xanthosine [cytosol]
   Genes: WP_040542614.1

36. Alpha ketoglutaratemalate transporter
   2-Oxoglutarate [cytosol] + L-Malate [extracellular space] <=> L-Malate [cytosol] + 2-Oxoglutarate [extracellular space]
   Genes: WP_003931913.1

37. 2 oxoglutarate reversible transport via symport
   2-Oxoglutarate [extracellular space] + H+ [extracellular space] <=> 2-Oxoglutarate [cytosol] + H+ [cytosol]
   Genes: WP_003929836.1 or WP_003931913.1